# Predicted complex ROCK1-ROCK2
Organism: Homo sapiens
Complex Portal accession: CPX-21394

Components:
- ROCK2 (Rho-associated protein kinase 2, UniProt O75116)
- ROCK1 (Rho-associated protein kinase 1, UniProt Q13464)

hu.MAP: huMAP3_01441.1
Evidence: machine learning method evidence used in automatic assertion (ECO:0008004)